Lipoprotein biosynthesis (N-acyl transfer) in Neisseria chenwenguii

Class: Protein modification. Proteins placed by automatic annotation (unreviewed entries).

Member: apolipoprotein N-acyltransferase (EC 2.3.1.269). Genes: lnt (BG910_03915, A0A220S0T9)
  N-terminal S-1,2-diacyl-sn-glyceryl-L-cysteinyl-[lipoprotein] + a glycerophospholipid = N-acyl-S-1,2-diacyl-sn-glyceryl-L-cysteinyl-[lipoprotein] + a 2-acyl-sn-glycero-3-phospholipid + H(+) [RHEA:48228]
